Glyoxylate and dicarboxylate metabolism - Sphingopyxis alaskensis
KEGG pathway sal00630
Organism: Sphingopyxis alaskensis (Prokaryotes > Bacteria > Alphaproteobacteria > Sphingopyxis)
Projected from a reference pathway through KEGG orthologs, so not all of it need apply to this organism.
Class: Metabolism > Carbohydrate metabolism

## Glyoxylate cycle (module M00012, complete in this genome)
1) Acetyl-CoA + Oxaloacetate <=> Citrate. Citrate + CoA <=> Acetyl-CoA + H2O + Oxaloacetate (R00351, EC 2.3.3.1). Catalysed by citrate synthase: Sala_0829.
2) Citrate <=> cis-Aconitate. Citrate <=> cis-Aconitate + H2O (R01325, EC 4.2.1.3). Catalysed by aconitate hydratase: Sala_2096.
3) cis-Aconitate <=> Isocitrate. Isocitrate <=> cis-Aconitate + H2O (R01900, EC 4.2.1.3). Catalysed by aconitate hydratase: Sala_2096.
4) Isocitrate => Glyoxylate. Isocitrate <=> Succinate + Glyoxylate (R00479, EC 4.1.3.1). Catalysed by isocitrate/methylisocitrate lyase: Sala_0943.
5) Acetyl-CoA + Glyoxylate <=> (S)-Malate. (S)-Malate + CoA <=> Acetyl-CoA + H2O + Glyoxylate (R00472, EC 2.3.3.9). Catalysed by malate synthase: Sala_1935.
6) (S)-Malate <=> Oxaloacetate. (S)-Malate + NAD+ <=> Oxaloacetate + NADH + H+ (R00342, EC 1.1.1.37). Catalysed by malate dehydrogenase: Sala_2230.

## Propanoyl-CoA metabolism, propanoyl-CoA => succinyl-CoA (module M00741, partly present)
1) Propanoyl-CoA => (S)-Methylmalonyl-CoA. ATP + Propanoyl-CoA + HCO3- <=> ADP + Orthophosphate + (S)-Methylmalonyl-CoA (R01859, EC 6.4.1.3). Catalysed by propionyl-CoA carboxylase alpha subunit: Sala_1223.
2) (S)-Methylmalonyl-CoA => (R)-Methylmalonyl-CoA. (R)-Methylmalonyl-CoA <=> (S)-Methylmalonyl-CoA (R02765, EC 5.1.99.1). Catalysed by methylmalonyl-CoA/ethylmalonyl-CoA epimerase: Sala_1220.
3) (R)-Methylmalonyl-CoA <=> Succinyl-CoA (R00833, EC 5.4.99.2). Catalysed by methylmalonyl-CoA mutase: Sala_1221.

## Further reactions
Acetyl-CoA => Acetoacetyl-CoA. 2 Acetyl-CoA <=> CoA + Acetoacetyl-CoA (R00238, EC 2.3.1.9). Catalysed by acetyl-CoA C-acetyltransferase: Sala_1637, Sala_1809, Sala_2896, Sala_3158, Sala_0781, Sala_1006, Sala_1244, Sala_0110, Sala_1005, Sala_2162.
Acetoacetyl-CoA => (R)-3-Hydroxybutanoyl-CoA. (R)-3-Hydroxybutanoyl-CoA + NADP+ <=> Acetoacetyl-CoA + NADPH + H+ (R01977, EC 1.1.1.36). Catalysed by acetoacetyl-CoA reductase: Sala_2255.
(2S)-Ethylmalonyl-CoA <=> (2R)-Ethylmalonyl-CoA (R09979, EC 5.1.99.1). Catalysed by methylmalonyl-CoA/ethylmalonyl-CoA epimerase: Sala_1220.
(2S)-Methylsuccinyl-CoA => 2-Methylfumaryl-CoA. (2S)-Methylsuccinyl-CoA + Electron-transferring flavoprotein <=> 2-Methylfumaryl-CoA + Reduced electron-transferring flavoprotein (R09293, EC 1.3.8.12). Catalysed by (2S)-methylsuccinyl-CoA dehydrogenase: Sala_2897.
2-Phosphoglycolate => Glycolate. 2-Phosphoglycolate + H2O <=> Glycolate + Orthophosphate (R01334, EC 3.1.3.18). Catalysed by phosphoglycolate phosphatase: Sala_1371.
Glycine => L-Serine. 5,10-Methylenetetrahydrofolate + Glycine + H2O <=> Tetrahydrofolate + L-Serine (R00945, EC 2.1.2.1). Catalysed by glycine hydroxymethyltransferase: Sala_0791.
Hydroxypyruvate => D-Glycerate. D-Glycerate + NAD+ <=> Hydroxypyruvate + NADH + H+ (R01388, EC 1.1.1.26). Catalysed by glyoxylate reductase: Sala_0778.
Glycine => Ammonia. Glycine + Tetrahydrofolate + NAD+ <=> 5,10-Methylenetetrahydrofolate + Ammonia + CO2 + NADH + H+ (R01221, EC 1.4.1.27). Catalysed by glycine cleavage system P protein (glycine dehydrogenase) subunit 1: Sala_1868; glycine cleavage system P protein (glycine dehydrogenase) subunit 2: Sala_1867; dihydrolipoyl dehydrogenase: Sala_1237, Sala_2225, Sala_0121; glycine cleavage system T protein (aminomethyltransferase): Sala_1871; glycine cleavage system H protein: Sala_1870.
Glycolate <=> Glyoxylate. Glycolate + NAD+ <=> Glyoxylate + NADH + H+ (R00717, EC 1.1.1.26). Catalysed by glyoxylate reductase: Sala_0778.
L-Glutamate => L-Glutamine. ATP + L-Glutamate + Ammonia <=> ADP + Orthophosphate + L-Glutamine (R00253, EC 6.3.1.2). Catalysed by glutamine synthetase: Sala_0149, Sala_1118, Sala_1121.
Acetate => Acetyl-CoA. ATP + Acetate + CoA <=> AMP + Diphosphate + Acetyl-CoA (R00235, EC 6.2.1.1). Catalysed by acetyl-CoA synthetase: Sala_1811.
4-Hydroxy-2-oxoglutarate <=> Pyruvate + Glyoxylate (R00470, EC 4.1.3.42). Catalysed by 2-dehydro-3-deoxyphosphogluconate aldolase / (4S)-4-hydroxy-2-oxoglutarate aldolase: Sala_0192.
N-Formylderivatives => Formate. N-Formyl-L-glutamate + H2O <=> Formate + L-Glutamate (R00525, EC 3.5.1.68). Catalysed by N-formylglutamate deformylase: Sala_1690.
N-Formylderivatives => Formate. 10-Formyltetrahydrofolate + H2O <=> Formate + Tetrahydrofolate (R00944, EC 3.5.1.10). Catalysed by formyltetrahydrofolate deformylase: Sala_1837.
N-Formylderivatives => Formate. L-Formylkynurenine + H2O <=> Formate + L-Kynurenine (R01959, EC 3.5.1.9). Catalysed by arylformamidase: Sala_0511; arylformamidase: Sala_1390.

## Modules complete in this genome
Glyoxylate cycle (M00012)
Glycine cleavage system (M00621)
